spermine and spermidine degradation I

Organism: Brachypodium distachyon
Source: BrachypodiumCyc table of 20230103 (computationally predicted pathway/genome database)

Reactions in order:
1. acetyl-CoA + spermine => N1-acetylspermine + coenzyme A + H+ (EC 2.3.1.57; RXN-9939)
   enzyme: diamine N-acetyltransferase, encoded by Bradi1g12970, Bradi1g05817, Bradi1g05813, Bradi1g05700
2. N1-acetylspermine + dioxygen + H2O => spermidine + 3-acetamidopropanal + hydrogen peroxide (EC 1.5.3.13; RXN-9940)
   no enzyme is linked to this step in the database
3. spermine + dioxygen + H2O => spermidine + 3-aminopropanal + hydrogen peroxide (EC 1.5.3.17, 1.5.3.16; RXN-9015)
   enzyme: spermine oxidase, encoded by Bradi2g47960, Bradi3g14870, Bradi3g27750, Bradi3g58720, Bradi5g18210, Bradi5g22220, Bradi5g25730, Bradi5g25740
4. acetyl-CoA + spermidine => N1-acetylspermidine + H+ + coenzyme A (EC 2.3.1.57; SPERMACTRAN-RXN)
   enzyme: diamine N-acetyltransferase, encoded by Bradi1g12970, Bradi1g05817, Bradi1g05813, Bradi1g05700
   follows step 2
5. N1-acetylspermidine + dioxygen + H2O => putrescine + 3-acetamidopropanal + hydrogen peroxide (EC 1.5.3.13, 1.5.3.17; RXN-12091)
   enzyme: N1-acetylspermidine oxidase, encoded by Bradi2g47960, Bradi3g14870, Bradi3g27750, Bradi3g58720, Bradi5g18210, Bradi5g22220, Bradi5g25730, Bradi5g25740

Genes (12): Bradi1g12970, Bradi1g05817, Bradi1g05813, Bradi1g05700, Bradi2g47960, Bradi3g14870, Bradi3g27750, Bradi3g58720, Bradi5g18210, Bradi5g22220, Bradi5g25730, Bradi5g25740

Identifier: PWY-6117
Synonyms: polyamine degradation I
Pathway class: Spermine and Spermidine Degradation
Expected taxonomic range: Opisthokonta; Apicomplexa
References: PMID 13678416, 16756494, 15221502, 17371265

Summary (from the reference record of this pathway):
General Background Polyamines such as spermine and spermidine are required for normal cellular function through their interaction with cellular macromolecules. They are critical regulators of cell growth, differentiation and death. Their metabolism is complex and many mechanisms regulate their levels to maintain polyamine homeostasis, including transcriptional, translational and post-translational regulation. Polyamine research has been of particular interest in the development of drugs to treat parasitic infections and cancer. Polyamines are found in all forms of life with the exception of the Methanobacteriales and Halobacteriales orders of archaea. In eukaryotic cells, the three polyamines spermine, spermidine and putrescine are biosynthesized from L-arginine (via L-ornithine) and L-methionine (see pathways spermine biosynthesis, spermidine biosynthesis I and putrescine biosynthesis III). Their degradation has been described as a retroconversion (or counter-conversion) of the biosynthetic process. Reviewed in [PMID 13678416] and [PMID 16756494]. Also see putrescine degradation III. About This Pathway In mammalian cells, the main mechanism for spermine and spermidine degradation involves the use of acetyl-CoA to convert them to N1-acetylated derivatives in the cytosol (a rate-limiting, or regulatory step) controlled by the inducible enzyme spermidine/spermine N1-acetyltransferase. This is followed by oxidation of the N1-acetylated derivatives in perosxisomes by a peroxisomal polyamine oxidase that has a preference for acetylated substrates. In addition, a cytosolic spermine oxidase degrades spermine to spermidine. The 3-aminopropanal formed in this reaction is an intermediate in β-alanine biosynthesis (see β-alanine biosynthesis I and β-alanine biosynthesis). The metabolic fate of 3-acetamidopropanal is unclear, although it may be metabolized within peroxisomes by aldehyde and alcohol dehydrogenases and may give rise to β-alanine via EC 3.5.1.21 (reviewed in [PMID 15221502]). Hydrogen peroxide may be degraded by peroxisomal catalase. In addition to their retroconversion to spermidine or putrescine, the N1-acetylated derivatives are also be exported from normal cells into the extracellular environment, as is putrescine. However, they are found in high concentration inside cancer cells, which links altered polyamine metabolism with carcinogenesis. This is an active field of research. The direct conversion of spermine to spermidine without acetylation, via spermine oxidase, is a more recent discovery and its significance to polyamine metabolism is under investigation. Reviewed in [PMID 13678416, 16756494] and [PMID 17371265].
